Organism: Glycine max
Source: MapMan bin assignment (MapMan store resource 533)

Genes assigned to this bin (12):
CYP45 CYP49 CYP50 CYP51 CYP55 CYP56 CYP59 CYP61 CYP62 glyma.01g044900 glyma.06g004100 glyma.u024300

MapMan bin: Enzyme classification > EC_5 isomerases > EC_5.2 cis-trans-isomerase
Identifier: 50.5.2
Parent bin: Enzyme classification > EC_5 isomerases
